pyruvate fermentation to isobutanol (engineered) in Cladosiphon okamuranus
Subsystem of cokagem C.okamuranus carotenoid curated, a genome-scale metabolic model of Cladosiphon okamuranus. It holds 4 reactions and 9 genes.

reaction | equation | compartment | EC | gene rule | PMID
ACETOLACTSYN-RXN: (S)-2-acetolactate pyruvate-lyase (carboxylating) | H+ + 2 pyruvate → CO2 + (S)-2-acetolactate | cytosol | - | - | -
ACETOLACTREDUCTOISOM-RXN: ketol-acid reductoisomerase | (S)-2-acetolactate + NADPH + H+ → (2R)-2,3-dihydroxy-3-methylbutanoate + NADP+ | cytosol | - | g11232.t1 | -
DIHYDROXYISOVALDEHYDRAT-RXN: 2,3-dihydroxy-isovalerate dehydratase | (2R)-2,3-dihydroxy-3-methylbutanoate → H2O + 3-methyl-2-oxobutanoate | cytosol | - | g11418.t1 | -
RXN-7657: alcohol dehydrogenase (NAD) | isobutanol + NAD+ ⇌ H+ + NADH + isobutanal | cytosol | - | (g16254.t1) or (g13589.t1) or (g9445.t1) or (g13009.t1) or (g7136.t1) or (g13009.t2) or (g5329.t1) | -

Genes: g11232.t1, g11418.t1, g16254.t1, g13589.t1, g9445.t1, g13009.t1, g7136.t1, g13009.t2, g5329.t1